Glutamate biosynthesis I

Organism: Chlamydomonas reinhardtii
Source: Plant Reactome R-CRE-1119596; GO: L-glutamate biosynthetic process (GO:0097054)

Inferred computationally, by protein orthology, from the curated rice pathway; names of forms and residue numbers follow that pathway's proteins.

Part of: Amino acid biosynthesis

Steps:

(1) glutamate synthase (NADPH)
Reaction: L-Gln + 2OG + NADPH + H+ => 2 L-Glu + NADP+
Location: plastid stroma
Enzyme or catalyst: CHLRE_03g171300v5 [cytosol], glutamate synthase (NADPH) activity (EC 1.4.1.13)
Where:
  L-Gln = L-glutamine zwitterion
  2OG = 2-oxoglutarate(2-)
  L-Glu = L-glutamate(1-)

Participating genes (1): CHLRE_03g171300v5